# NECTIN1
Organism: Equus caballus

Receptors in cell-cell communication lists:
1. CADM3: listed by ConnectomeDB2025; inferred from the human pair; PMID 15741237
2. CD96: listed by ConnectomeDB2025; inferred from the human pair; PMID 17971293, 30759143
3. FGFR1: listed by ConnectomeDB2025; inferred from the human pair; PMID 22955284
4. NECTIN1: listed by ConnectomeDB2025; inferred from the human pair; PMID 12011057
5. NECTIN3: listed by ConnectomeDB2025; inferred from the human pair; PMID 11544254, 12011057
6. NECTIN4: listed by ConnectomeDB2025; inferred from the human pair; PMID 11544254, 12011057